One subsystem of 16bestgem Dictyota dichotoma MALE, a genome-scale metabolic model of Dictyota dichotoma: 9 reactions and 16 genes.

reaction | equation | compartment | EC | gene rule | PMID
CTP: 2-C-Methyl-D-erythritol 4-phosphate cytidylyltransferase | H+ + 2-C-methyl-D-erythritol 4-phosphate + CTP → 4-(cytidine 5'-diphospho)-2-C-methyl-D-erythritol + diphosphate | cytosol | - | D_dichotoma_M_contig100_96_1 | -
ATP: 4-(Cytidine 5'-diphospho)-2-C-methyl-D-erythritol | 4-(cytidine 5'-diphospho)-2-C-methyl-D-erythritol + ATP → H+ + 2-phospho-4-(cytidine 5'-diphospho)-2-C-methyl-D-erythritol + ADP | cytosol | - | D_dichotoma_M_contig278_9592_1 | -
2-Phospho-4-(cytidine 5'-diphospho)-2-C-methyl-D-erythritol | 2-phospho-4-(cytidine 5'-diphospho)-2-C-methyl-D-erythritol → 2-C-methyl-D-erythritol-2,4-cyclodiphosphate + CMP | cytosol | - | D_dichotoma_M_contig515_15573_1 | -
(E)-4-hydroxy-3-methylbut-2-en-1-yl-diphosphate:oxidized ferredoxin oxidoreductase | 2-C-methyl-D-erythritol-2,4-cyclodiphosphate + 2 a reduced ferredoxin [iron-sulfur] cluster + H+ → (E)-4-hydroxy-3-methylbut-2-en-1-yl diphosphate + 2 an oxidized ferredoxin [iron-sulfur] cluster + H2O | cytosol | - | (D_dichotoma_M_contig192_5872_1) or (D_dichotoma_M_contig1713_4854_1) or (D_dichotoma_M_contig2938_10158_1 and D_dichotoma_M_contig2010_6385_1) | -
isopentenyl-diphosphate:NAD(P)+ oxidoreductase | (E)-4-hydroxy-3-methylbut-2-en-1-yl diphosphate + 2 a reduced ferredoxin [iron-sulfur] cluster + 2 H+ → 3-methylbut-3-en-1-yl diphosphate + 2 an oxidized ferredoxin [iron-sulfur] cluster + H2O | cytosol | - | (D_dichotoma_M_contig1713_4854_1) or (D_dichotoma_M_contig603_16919_1) or (D_dichotoma_M_contig115_1228_1) | -
Isopentenyl-diphosphate delta3-delta2-isomerase | 3-methylbut-3-en-1-yl diphosphate ⇌ prenyl diphosphate | cytosol | - | (D_dichotoma_M_contig1709_4832_1) or (D_dichotoma_M_contig4212_13688_1) or (D_dichotoma_M_contig1709_4831_1 and D_dichotoma_M_contig1709_4832_1) | -
dimethyallyl diphosphate:NADP+ oxidoreductase | (E)-4-hydroxy-3-methylbut-2-en-1-yl diphosphate + 2 a reduced ferredoxin [iron-sulfur] cluster + 2 H+ → prenyl diphosphate + 2 an oxidized ferredoxin [iron-sulfur] cluster + H2O | cytosol | - | (D_dichotoma_M_contig1713_4854_1) or (D_dichotoma_M_contig603_16919_1) or (D_dichotoma_M_contig115_1228_1) | -
1-Deoxy-D-xylulose-5-phosphate isomeroreductase | 2-C-methyl-D-erythritol 4-phosphate + NADP+ ⇌ 1-deoxy-D-xylulose 5-phosphate + NADPH + H+ | cytosol | - | D_dichotoma_M_contig79_18722_1 | -
1-Deoxy-D-xylulose-5-phosphate pyruvate-lyase (carboxylating) | H+ + pyruvate + D-glyceraldehyde 3-phosphate → 1-deoxy-D-xylulose 5-phosphate + CO2 | cytosol | - | (D_dichotoma_M_contig34_11581_1) or (D_dichotoma_M_contig649_17423_1) or (D_dichotoma_M_contig13_2321_1) | -

Subsystem: methylerythritol phosphate pathway II